Sftpc
Organism: Rattus norvegicus (translated from human by orthology)
Identifier: A0A0H2UHI8

Regulation collected from pathway and interaction resources:
Foxp1 (Forkhead box protein P1) acts on Sftpc [SPIKE; PMID 11358962]
Signalling regulators without a cited paper, each activates Sftpc: A0A0G2JZX7 [Wang]
A0A0G2JZX7 induces transcription of Sftpc [ExTRI, GEREDB, SIGNOR, TRRUST, DoRothEA confidence D; PMID 15361364, 17618602, 18655774, 19574421]
Etv5 induces transcription of Sftpc [ExTRI, NTNU.Curated; PMID 16613858]
Foxp1 (Forkhead box protein P1) induces transcription of Sftpc [ExTRI, TFe, DoRothEA confidence A; PMID 11358962]
Binding partners, no direction known: F7F001 [HuRI, IntAct; PMID 25416956, 31515488, 32296183]; Gpx8 [HINT, HuRI, IntAct; PMID 33961781, 32296183]; Sec22a [HuRI, IntAct; PMID 25416956, 32296183]; Sftpc [HINT, HuRI, IntAct; PMID 22308375, 25910212, 25416956, 31515488, 32296183]; Syne4 [HINT, IntAct; PMID 25910212]; Tmem79 [HINT, HuRI, IntAct; PMID 25910212, 26871637, 25416956, 31515488, 32296183]